# Tryptophan metabolism - Peptostreptococcaceae bacterium oral taxon 929
KEGG pathway pbq00380
Organism: Peptostreptococcaceae bacterium oral taxon 929 (Prokaryotes > Bacteria > Clostridia > unclassified Peptostreptococcaceae)
The steps and any description are KEGG's general ones. This genome's genes are matched to them by orthology.
Only part of this genome's gene assignments is listed here.
Class: Metabolism > Amino acid metabolism

Reactions:
  L-Tryptophan => Indole. L-Tryptophan + H2O <=> Indole + Pyruvate + Ammonia (R00673, EC 4.1.99.1). Catalysed by tryptophanase: C3V37_06620.
  2-Oxoadipate => Glutaryl-CoA. 2-Oxoadipate + CoA + NAD+ <=> Glutaryl-CoA + CO2 + NADH + H+ (R01933, EC 1.2.1.-). Catalysed by dihydrolipoyl dehydrogenase: lpdA (C3V37_01955).
